MapMan bin: Protein modification > cysteine disulfide formation > endoplasmic reticulum > thiol-disulfide oxidoreductase (ERO)
Species: Ananas comosus
Database: MapMan bin assignment (PLAZA 5.0)
Identifier: 18.12.1.1
Parent bin: Protein modification > cysteine disulfide formation > endoplasmic reticulum

Genes assigned to this bin (2):
- Aco004197
- LOC109718898 (endoplasmic reticulum oxidoreductin-1-like)
